Pathway: Pyrimidine metabolism - Rhinichthys klamathensis goyatoka (western speckled dace)
KEGG pathway rkg00240
Organism: Rhinichthys klamathensis goyatoka (western speckled dace) (Eukaryotes > Animals > Fishes > Cypriniformes)
Projected from a reference pathway through KEGG orthologs, so not all of it need apply to this organism.
Class: Metabolism > Nucleotide metabolism

Pyrimidine deoxyribonucleotide biosynthesis, UDP => dTTP (module M00938, complete in this genome):
1) UDP => dUDP. dUDP + Thioredoxin disulfide + H2O <=> Thioredoxin + UDP (R02018, EC 1.17.4.1). Catalysed by ribonucleoside-diphosphate reductase subunit M1: rrm1 (130095351); ribonucleoside-diphosphate reductase subunit M2: 130075498, rrm2b (130069806).
2) dUDP <=> dUTP. ATP + dUDP <=> ADP + dUTP (R02331, EC 2.7.4.6). Catalysed by nucleoside-diphosphate kinase: nme3 (130075297), 130095072, 130095073, 130077964, nme6 (130097568), nme2a (130088636), nme7 (130081327); adenylate/nucleoside-diphosphate kinase: ak9 (130103086).
3) dUTP => dUMP. dUTP + H2O <=> dUMP + Diphosphate (R02100, EC 3.6.1.23). Catalysed by dUTP diphosphatase: 130077534.
4) dUMP => dTMP. dUMP + 5,10-Methylenetetrahydrofolate <=> Dihydrofolate + dTMP (R02101, EC 2.1.1.45). Catalysed by thymidylate synthase: tyms (130090461).
5) dTMP => dTDP. ATP + dTMP <=> ADP + dTDP (R02094, EC 2.7.4.9). Catalysed by dTMP kinase: dtymk (130081144).
6) dTDP <=> dTTP. ATP + dTDP <=> ADP + dTTP (R02093, EC 2.7.4.6). Catalysed by nucleoside-diphosphate kinase: nme3, 130095072, 130095073, 130077964, nme6, nme2a, nme7; adenylate/nucleoside-diphosphate kinase: ak9.

Pyrimidine ribonucleotide biosynthesis, UMP => UDP/UTP,CDP/CTP (module M00052, complete in this genome):
1) UMP <=> UDP. ATP + UMP <=> ADP + UDP (R00158, EC 2.7.4.14). Catalysed by UMP-CMP kinase: cmpk1 (130096769); UMP-CMP kinase 2, mitochondrial: cmpk2 (130080277).
2) UDP <=> UTP. ATP + UDP <=> ADP + UTP (R00156, EC 2.7.4.6). Catalysed by nucleoside-diphosphate kinase: nme3, 130095072, 130095073, 130077964, nme6, nme2a, nme7; adenylate/nucleoside-diphosphate kinase: ak9.
3) UTP => CTP. ATP + UTP + Ammonia <=> ADP + Orthophosphate + CTP (R00571, EC 6.3.4.2). Catalysed by CTP synthase: ctps1b (130104372), ctps1a (130077889). Alternatively: ATP + UTP + L-Glutamine + H2O <=> ADP + Orthophosphate + CTP + L-Glutamate (R00573, EC 6.3.4.2). Catalysed by CTP synthase: ctps1b, ctps1a.
4) CTP <=> CDP. ATP + CDP <=> ADP + CTP (R00570, EC 2.7.4.6). Catalysed by nucleoside-diphosphate kinase: nme3, 130095072, 130095073, 130077964, nme6, nme2a, nme7; adenylate/nucleoside-diphosphate kinase: ak9.

Deoxyribonucleotide biosynthesis, ADP/GDP/CDP/UDP => dATP/dGTP/dCTP/dUTP (module M00053, complete in this genome):
1) ADP => dADP. dADP + Thioredoxin disulfide + H2O <=> Thioredoxin + ADP (R02017, EC 1.17.4.1). Catalysed by ribonucleoside-diphosphate reductase subunit M1: rrm1; ribonucleoside-diphosphate reductase subunit M2: 130075498, rrm2b.
2) dADP => dATP. ATP + dADP <=> ADP + dATP (R01137, EC 2.7.4.6). Catalysed by nucleoside-diphosphate kinase: nme3, 130095072, 130095073, 130077964, nme6, nme2a, nme7; adenylate/nucleoside-diphosphate kinase: ak9.
3) New starting compound: GDP => dGDP. dGDP + Thioredoxin disulfide + H2O <=> GDP + Thioredoxin (R02019, EC 1.17.4.1). Catalysed by ribonucleoside-diphosphate reductase subunit M1: rrm1; ribonucleoside-diphosphate reductase subunit M2: 130075498, rrm2b.
4) dGDP => dGTP. ATP + dGDP <=> ADP + dGTP (R01857, EC 2.7.4.6). Catalysed by nucleoside-diphosphate kinase: nme3, 130095072, 130095073, 130077964, nme6, nme2a, nme7; adenylate/nucleoside-diphosphate kinase: ak9.
5) New starting compound: CDP => dCDP. dCDP + Thioredoxin disulfide + H2O <=> Thioredoxin + CDP (R02024, EC 1.17.4.1). Catalysed by ribonucleoside-diphosphate reductase subunit M1: rrm1; ribonucleoside-diphosphate reductase subunit M2: 130075498, rrm2b.
6) dCDP <=> dCTP. ATP + dCDP <=> ADP + dCTP (R02326, EC 2.7.4.6). Catalysed by nucleoside-diphosphate kinase: nme3, 130095072, 130095073, 130077964, nme6, nme2a, nme7; adenylate/nucleoside-diphosphate kinase: ak9.
7) New starting compound: UDP => dUDP. Reaction R02018 (rrm1, 130075498, rrm2b), as in step 1 of module M00938.
8) dUDP <=> dUTP. Reaction R02331 (nme3, 130095072, 130095073, 130077964, nme6, nme2a, nme7, ak9), as in step 2 of module M00938.

Pyrimidine degradation, uracil => beta-alanine, thymine => 3-aminoisobutanoate (module M00046, partly present):
1) Uracil <=> 5,6-Dihydrouracil. 5,6-Dihydrouracil + NADP+ <=> Uracil + NADPH + H+ (R00978, EC 1.3.1.2). Catalysed by dihydropyrimidine dehydrogenase (NADP+): dpyda.1 (130084063), dpydb (130089583).
2) 5,6-Dihydrouracil <=> 3-Ureidopropionate. Reaction R02269. No gene is listed for this step.
3) 3-Ureidopropionate => beta-Alanine. 3-Ureidopropionate + H2O <=> beta-Alanine + CO2 + Ammonia (R00905, EC 3.5.1.6). Catalysed by beta-ureidopropionase: upb1 (130072373).
4) New starting compound: Thymine <=> (R)-5,6-Dihydrothymine. (R)-5,6-Dihydrothymine + NADP+ <=> Thymine + NADPH + H+ (R01415, EC 1.3.1.2). Catalysed by dihydropyrimidine dehydrogenase (NADP+): dpyda.1, dpydb.
5) (R)-5,6-Dihydrothymine <=> (R)-3-Ureidoisobutyrate. Reaction R03055. No gene is listed for this step.
6) (R)-3-Ureidoisobutyrate => (R)-3-Amino-2-methylpropanoate. (R)-3-Ureidoisobutyrate + H2O <=> (R)-3-Amino-2-methylpropanoate + CO2 + Ammonia (R04666, EC 3.5.1.6). Catalysed by beta-ureidopropionase: upb1.

Further reactions:
  L-Glutamine => Carbamoyl phosphate. 2 ATP + L-Glutamine + HCO3- + H2O <=> 2 ADP + Orthophosphate + L-Glutamate + Carbamoyl phosphate (R00575, EC 6.3.5.5). Catalysed by carbamoyl-phosphate synthase / aspartate carbamoyltransferase / dihydroorotase: cad (130103174).
  Carbamoyl phosphate => N-Carbamoyl-L-aspartate. Carbamoyl phosphate + L-Aspartate <=> Orthophosphate + N-Carbamoyl-L-aspartate (R01397, EC 2.1.3.2). Catalysed by carbamoyl-phosphate synthase / aspartate carbamoyltransferase / dihydroorotase: cad.
  N-Carbamoyl-L-aspartate <=> (S)-Dihydroorotate. (S)-Dihydroorotate + H2O <=> N-Carbamoyl-L-aspartate (R01993, EC 3.5.2.3). Catalysed by carbamoyl-phosphate synthase / aspartate carbamoyltransferase / dihydroorotase: cad.
  Orotate + 5-Phospho-alpha-D-ribose 1-diphosphate <=> Orotidine 5'-phosphate. Orotidine 5'-phosphate + Diphosphate <=> Orotate + 5-Phospho-alpha-D-ribose 1-diphosphate (R01870, EC 2.4.2.10). Catalysed by uridine monophosphate synthetase: umps (130076683).
  Orotidine 5'-phosphate => UMP. Orotidine 5'-phosphate <=> UMP + CO2 (R00965, EC 4.1.1.23). Catalysed by uridine monophosphate synthetase: umps.
  UMP => Uridine. UMP + H2O <=> Uridine + Orthophosphate (R00963, EC 3.1.3.5). Catalysed by 5'-nucleotidase: nt5c2a (130072777), nt5c1ba (130076595), 130086041, nt5c1aa (130069804), nt5c2l1 (130087087), nt5c1bb (130096061), nt5c2b (130087871), nt5c1ab (130088325), 130071364; 5'-nucleotidase: nt5e (130082686).
  Uridine => UMP. ATP + Uridine <=> ADP + UMP (R00964, EC 2.7.1.48). Catalysed by uridine kinase: si:ch211-243j20.2 (130103010), uckl1a (130094672), uck2a (130086193), uck2b (130097010), uckl1b (130070779), uck1 (130100627).
  Uracil <=> Pseudouridine 5'-phosphate. Uracil + D-Ribose 5-phosphate <=> Pseudouridine 5'-phosphate + H2O (R01055, EC 4.2.1.70). Catalysed by pseudouridylate synthase / pseudouridine kinase: zgc:136858 (130085389).
  Uridine => UMP. UTP + Uridine <=> UDP + UMP (R00967). Catalysed by uridine kinase: si:ch211-243j20.2, uckl1a, uck2a, uck2b, uckl1b, uck1.
  Uridine => UMP. GTP + Uridine <=> GDP + UMP (R00968, EC 2.7.1.48). Catalysed by uridine kinase: si:ch211-243j20.2, uckl1a, uck2a, uck2b, uckl1b, uck1.
  Uridine => UMP. ITP + Uridine <=> IDP + UMP (R00970). Catalysed by uridine kinase: si:ch211-243j20.2, uckl1a, uck2a, uck2b, uckl1b, uck1.
  Uridine <=> Uracil. Uridine + Orthophosphate <=> Uracil + alpha-D-Ribose 1-phosphate (R01876, EC 2.4.2.3). Catalysed by uridine phosphorylase: upp2 (130086084), upp1 (130070186).
  Uridine => UMP. dGTP + Uridine <=> dGDP + UMP (R01880). Catalysed by uridine kinase: si:ch211-243j20.2, uckl1a, uck2a, uck2b, uckl1b, uck1.
  Uridine => UMP. dTTP + Uridine <=> dTDP + UMP (R02097). Catalysed by uridine kinase: si:ch211-243j20.2, uckl1a, uck2a, uck2b, uckl1b, uck1.
  Uridine => UMP. dCTP + Uridine <=> dCDP + UMP (R02327). Catalysed by uridine kinase: si:ch211-243j20.2, uckl1a, uck2a, uck2b, uckl1b, uck1.
  Uridine => UMP. dUTP + Uridine <=> dUDP + UMP (R02332). Catalysed by uridine kinase: si:ch211-243j20.2, uckl1a, uck2a, uck2b, uckl1b, uck1.
  UDP => UMP. UDP + H2O <=> UMP + Orthophosphate (R00155, EC 3.6.1.5, 3.6.1.6). Catalysed by apyrase: entpd3 (130089858), entpd1 (130102773), entpd8 (130087480); ectonucleoside triphosphate diphosphohydrolase 5/6: entpd6 (130070584), entpd5a (130080194); soluble calcium-activated nucleotidase 1: cant1b (130076621), cant1a (130095253); ectonucleoside triphosphate diphosphohydrolase 4: entpd4 (130082104).
  dUMP => dUDP. ATP + dUMP <=> ADP + dUDP (R02098, EC 2.7.4.9). Catalysed by dTMP kinase: dtymk.
  dUMP => Deoxyuridine. dUMP + H2O <=> Deoxyuridine + Orthophosphate (R02102, EC 3.1.3.5, 3.1.3.89). Catalysed by 5'-nucleotidase: nt5c2a, nt5c1ba, 130086041, nt5c1aa, nt5c2l1, nt5c1bb, nt5c2b, nt5c1ab, 130071364; 5'-deoxynucleotidase: hddc2 (130103001); 5'-nucleotidase: nt5e.
  Deoxyuridine => dUMP. ATP + Deoxyuridine <=> ADP + dUMP (R02099, EC 2.7.1.21). Catalysed by thymidine kinase: tk2 (130083435), tk1 (130076625).
  Deoxyuridine <=> Uracil. Deoxyuridine + Orthophosphate <=> Uracil + 2-Deoxy-D-ribose 1-phosphate (R02484, EC 2.4.2.3, 2.4.2.4). Catalysed by uridine phosphorylase: upp2, upp1; thymidine phosphorylase: tymp (130079932).
  dTMP => Thymidine. dTMP + H2O <=> Thymidine + Orthophosphate (R01569, EC 3.1.3.5, 3.1.3.89). Catalysed by 5'-nucleotidase: nt5c2a, nt5c1ba, 130086041, nt5c1aa, nt5c2l1, nt5c1bb, nt5c2b, nt5c1ab, 130071364; 5'-deoxynucleotidase: hddc2; 5'-nucleotidase: nt5e.
  Thymidine => dTMP. ATP + Thymidine <=> ADP + dTMP (R01567, EC 2.7.1.21). Catalysed by thymidine kinase: tk2, tk1.
  Thymidine <=> Thymine + 2-Deoxy-D-ribose 1-phosphate. Thymidine + Orthophosphate <=> Thymine + 2-Deoxy-D-ribose 1-phosphate (R01570, EC 2.4.2.4). Catalysed by thymidine phosphorylase: tymp.
  dTDP => dTMP. dTDP + H2O <=> dTMP + Orthophosphate (R02092, EC 3.6.1.5). Catalysed by apyrase: entpd3, entpd1, entpd8.
  dTTP => dTDP. dTTP + H2O <=> dTDP + Orthophosphate (R02095, EC 3.6.1.5). Catalysed by apyrase: entpd3, entpd1, entpd8.
  dTTP => dTMP. dTTP + H2O <=> dTMP + Diphosphate (R11323, EC 3.6.1.9, 3.6.1.-). Catalysed by ectonucleotide pyrophosphatase/phosphodiesterase family member 1/3: 130092426, enpp1 (130096022); putative bifunctional nucleoside triphosphate pyrophosphatase / methyltransferase: asmtl (130069226).
  UTP => UDP. UTP + H2O <=> UDP + Orthophosphate (R00159, EC 3.6.1.5). Catalysed by apyrase: entpd3, entpd1, entpd8.
  UTP => UMP. UTP + H2O <=> UMP + Diphosphate (R00662, EC 3.6.1.9, 3.6.1.-). Catalysed by ectonucleotide pyrophosphatase/phosphodiesterase family member 1/3: 130092426, enpp1; putative bifunctional nucleoside triphosphate pyrophosphatase / methyltransferase: asmtl.
  CTP => CMP. CTP + H2O <=> CMP + Diphosphate (R00515, EC 3.6.1.9, 3.6.1.-). Catalysed by ectonucleotide pyrophosphatase/phosphodiesterase family member 1/3: 130092426, enpp1; putative bifunctional nucleoside triphosphate pyrophosphatase / methyltransferase: asmtl.
  Cytidine => CMP. ATP + Cytidine <=> ADP + CMP (R00513, EC 2.7.1.48). Catalysed by uridine kinase: si:ch211-243j20.2, uckl1a, uck2a, uck2b, uckl1b, uck1.
  CMP => Cytidine. CMP + H2O <=> Cytidine + Orthophosphate (R00511, EC 3.1.3.5). Catalysed by 5'-nucleotidase: nt5c2a, nt5c1ba, 130086041, nt5c1aa, nt5c2l1, nt5c1bb, nt5c2b, nt5c1ab, 130071364; 5'-nucleotidase: nt5e.
  Cytidine => CMP. UTP + Cytidine <=> UDP + CMP (R00516). Catalysed by uridine kinase: si:ch211-243j20.2, uckl1a, uck2a, uck2b, uckl1b, uck1.
  CMP <=> CDP. ATP + CMP <=> ADP + CDP (R00512, EC 2.7.4.14). Catalysed by UMP-CMP kinase: cmpk1; UMP-CMP kinase 2, mitochondrial: cmpk2.
  CDP => CMP. CDP + H2O <=> CMP + Orthophosphate (R00514, EC 3.6.1.5). Catalysed by apyrase: entpd3, entpd1, entpd8.
  dCTP => dCMP. dCTP + H2O <=> dCMP + Diphosphate (R01668, EC 3.6.1.12). Catalysed by dCTP diphosphatase: dctpp1 (130099401).
  dCMP => dUMP. dCMP + H2O <=> dUMP + Ammonia (R01663, EC 3.5.4.12). Catalysed by dCMP deaminase: dctd (130105701).
  dCMP => Deoxycytidine. dCMP + H2O <=> Deoxycytidine + Orthophosphate (R01664, EC 3.1.3.5, 3.1.3.89). Catalysed by 5'-nucleotidase: nt5c2a, nt5c1ba, 130086041, nt5c1aa, nt5c2l1, nt5c1bb, nt5c2b, nt5c1ab, 130071364; 5'-deoxynucleotidase: hddc2; 5'-nucleotidase: nt5e.
  dCMP <=> dCDP. ATP + dCMP <=> ADP + dCDP (R01665, EC 2.7.4.14). Catalysed by UMP-CMP kinase: cmpk1; UMP-CMP kinase 2, mitochondrial: cmpk2.
  2'-Deoxy-5-hydroxymethylcytidine-5'-diphosphate => 2'-Deoxy-5-hydroxymethylcytidine-5'-triphosphate. 2'-Deoxy-5-hydroxymethylcytidine-5'-diphosphate + ATP <=> 2'-Deoxy-5-hydroxymethylcytidine-5'-triphosphate + ADP (R00139, EC 2.7.4.6). Catalysed by nucleoside-diphosphate kinase: nme3, 130095072, 130095073, 130077964, nme6, nme2a, nme7.
  Deoxycytidine => Deoxyuridine. Deoxycytidine + H2O <=> Deoxyuridine + Ammonia (R02485, EC 3.5.4.5). Catalysed by cytidine deaminase: cdaa (130090602), zgc:103586 (130103381), cdab (130071785).
  Cytidine => CMP. GTP + Cytidine <=> GDP + CMP (R00517, EC 2.7.1.48). Catalysed by uridine kinase: si:ch211-243j20.2, uckl1a, uck2a, uck2b, uckl1b, uck1.
  Cytidine => CMP. dATP + Cytidine <=> dADP + CMP (R01548). Catalysed by uridine kinase: si:ch211-243j20.2, uckl1a, uck2a, uck2b, uckl1b, uck1.
  Cytidine => Uridine. Cytidine + H2O <=> Uridine + Ammonia (R01878, EC 3.5.4.5). Catalysed by cytidine deaminase: cdaa, zgc:103586, cdab.
  Cytidine => CMP. dGTP + Cytidine <=> dGDP + CMP (R02091). Catalysed by uridine kinase: si:ch211-243j20.2, uckl1a, uck2a, uck2b, uckl1b, uck1.
  Cytidine => CMP. dCTP + Cytidine <=> dCDP + CMP (R02371). Catalysed by uridine kinase: si:ch211-243j20.2, uckl1a, uck2a, uck2b, uckl1b, uck1.
  Cytidine => CMP. dUTP + Cytidine <=> dUDP + CMP (R02372). Catalysed by uridine kinase: si:ch211-243j20.2, uckl1a, uck2a, uck2b, uckl1b, uck1.
  CTP => CDP. CTP + H2O <=> CDP + Orthophosphate (R00569, EC 3.6.1.5). Catalysed by apyrase: entpd3, entpd1, entpd8.
  P1,P4-Bis(5'-uridyl) tetraphosphate => UTP. P1,P4-Bis(5'-uridyl) tetraphosphate + H2O <=> UTP + UMP (R00969, EC 3.6.1.17). Catalysed by bis(5'-nucleosidyl)-tetraphosphatase: nudt2 (130090711).
  Pseudouridine => Pseudouridine 5'-phosphate. ATP + Pseudouridine <=> ADP + Pseudouridine 5'-phosphate (R03315, EC 2.7.1.83). Catalysed by pseudouridylate synthase / pseudouridine kinase: zgc:136858.

Compounds on the reference map, across all species:
UDP; DNA; RNA; CMP; CTP; L-Glutamine; UTP; Urea; beta-Alanine; UMP; Uracil; CDP; 5-Phospho-alpha-D-ribose 1-diphosphate; Carbamoyl phosphate; Thymine; Thymidine; 3-Oxopropanoate; dCMP; Orotate; Uridine; (S)-Dihydroorotate; dTDP; dTMP; dUMP; Cytosine; Malonate; 5,6-Dihydrouracil; N-Carbamoyl-L-aspartate; dCTP; dTTP; dUTP; Cytidine; Deoxyuridine; 2-Deoxy-D-ribose 1-phosphate; dCDP; Barbiturate; Deoxycytidine; 3',5'-Cyclic CMP; 3-Hydroxypropanoate; Orotidine 5'-phosphate; Pseudouridine 5'-phosphate; (R)-3-Amino-2-methylpropanoate; dUDP; 3'-UMP; Carbamate; Pseudouridine; Methylmalonate; 2',3'-Cyclic CMP; 2',3'-Cyclic UMP; 5-Methylcytosine; 3-Ureidopropionate; 5-Hydroxymethyldeoxycytidylate; 5-Methylbarbiturate; 3'-CMP; P1,P4-Bis(5'-uridyl) tetraphosphate; 2'-Deoxy-5-hydroxymethylcytidine-5'-diphosphate; 2'-Deoxy-5-hydroxymethylcytidine-5'-triphosphate; 3-Oxo-3-ureidopropanoate; (Z)-3-Ureidoacrylate peracid; (Z)-3-Peroxyaminoacrylate; Aminoacrylate; Ureidoacrylate; 3-Oxo-3-ureidoisobutyrate; (R)-5,6-Dihydrothymine; (R)-3-Ureidoisobutyrate; 3',5'-Cyclic UMP

Modules complete in this genome:
  Pyrimidine ribonucleotide biosynthesis, UMP => UDP/UTP,CDP/CTP (M00052)
  Deoxyribonucleotide biosynthesis, ADP/GDP/CDP/UDP => dATP/dGTP/dCTP/dUTP (M00053)
  Pyrimidine deoxyribonucleotide biosynthesis, UDP => dTTP (M00938)

Related pathways:
  Pentose phosphate pathway; Arginine biosynthesis; Alanine, aspartate and glutamate metabolism; Valine, leucine and isoleucine degradation; beta-Alanine metabolism
